Naphthalene degradation - Ideonella dechloratans
KEGG pathway idc00626
Organism: Ideonella dechloratans (Prokaryotes > Bacteria > Betaproteobacteria > Ideonella)
Genes are placed on KEGG's reference pathway by orthology. The organism may not use every step.
Class: Metabolism > Xenobiotics biodegradation and metabolism

Reactions
1-Hydroxymethylnaphthalene => 1-Naphthaldehyde. 1-Hydroxymethylnaphthalene + NAD+ <=> 1-Naphthaldehyde + NADH + H+ (R06917, EC 1.1.1.1). Catalysed by S-(hydroxymethyl)glutathione dehydrogenase / alcohol dehydrogenase: LRM40_18870; alcohol dehydrogenase, propanol-preferring: LRM40_03835; alcohol dehydrogenase: yiaY (LRM40_14430).
(2-Naphthyl)methanol => 2-Naphthaldehyde. (2-Naphthyl)methanol + NAD+ <=> 2-Naphthaldehyde + NADH + H+ (R06927, EC 1.1.1.1). Catalysed by S-(hydroxymethyl)glutathione dehydrogenase / alcohol dehydrogenase: LRM40_18870; alcohol dehydrogenase, propanol-preferring: LRM40_03835; alcohol dehydrogenase: yiaY.
